Prephenate biosynthesis in Alcanivorax nanhaiticus

Class: Metabolic intermediate biosynthesis. Proteins placed by automatic annotation (unreviewed entries).

Sub-pathway: prephenate from chorismate
Step 1 of 1: chorismate mutase (EC 5.4.99.5); prephenate dehydratase (EC 4.2.1.51). Genes: Y5S_02787 (A0A095SI46)
  chorismate = prephenate [RHEA:13897]
  prephenate + H(+) = 3-phenylpyruvate + CO2 + H2O [RHEA:21648]
